A KEGG organism pathway
Organism: Microbulbifer variabilis (Prokaryotes > Bacteria > other Gammaproteobacteria > Microbulbifer)
Genes are placed on KEGG's reference pathway by orthology. The organism may not use every step.
Only part of this genome's gene assignments is listed here.

## Interactions and regulation (reference wiring, genes placed by orthology)
* Nitrogen is linked to ptsN (relation type not given).

## Genes
* ptsN (MJO52_16140): nitrogen PTS system EIIA component [K02806; EC 2.7.1.-]
* ptsP (MJO52_19295): phosphoenolpyruvate--protein phosphotransferase [K08484; EC 2.7.3.9]

Name of this pathway: Phosphotransferase system (PTS) - Microbulbifer variabilis
KEGG pathway mvb02060
Class: Environmental Information Processing > Membrane transport

The phosphoenolpyruvate (PEP)-dependent phosphotransferase system (PTS) is a major mechanism used by bacteria for uptake of carbohydrates, particularly hexoses, hexitols, and disaccharides, where the source of energy is from PEP. The PTS consists of two general components, enzyme I (EI) and histidine phosphocarrier protein (HPr), and of membrane-bound sugar specific permeases (enzymes II). Each enzyme II (EII) complex consists of one or two hydrophobic integral membrane domains (domains C and D) and two hydrophilic domains (domains A and B). EII complexes may exist as distinct proteins or as a single multidomain protein. The PTS catalyzes the uptake of carbohydrates and their conversion into their respective phosphoesters during transport. There are four successive phosphoryl transfers in the PTS. Initial autophosphorylation of EI, using PEP as a substrate, is followed by transfer of the phosphoryl group from EI to HPr. EIIA catalyzes the self-phosphoryl transfer from HPr after which the phosphoryl group is transferred to histidine or cysteine residues of EIIB. The sugar is transported through the membrane-bound EIIC and is phosphorylated by the appropriate sugar-specific EIIB.
